Organism: Paenibacillus nuruki. Proteins placed by automatic annotation (unreviewed entries).

Sub-pathway: L-serine from 3-phospho-D-glycerate
Step 1 of 3: phosphoglycerate dehydrogenase (EC 1.1.1.95); 2-oxoglutarate reductase (EC 1.1.1.399). Genes: PTI45_02483 (A0A1E3L4H5)
  (2R)-3-phosphoglycerate + NAD(+) = 3-phosphooxypyruvate + NADH + H(+) [RHEA:12641]
  (R)-2-hydroxyglutarate + NAD(+) = 2-oxoglutarate + NADH + H(+) [RHEA:49612]
Step 2 of 3: phosphoserine transaminase (EC 2.6.1.52). Genes: serC (PTI45_01465, A0A1E3L5C5)
  O-phospho-L-serine + 2-oxoglutarate = 3-phosphooxypyruvate + L-glutamate [RHEA:14329]
  4-(phosphooxy)-L-threonine + 2-oxoglutarate = (R)-3-hydroxy-2-oxo-4-phosphooxybutanoate + L-glutamate [RHEA:16573]

Pathway: L-serine biosynthesis (amino-acid biosynthesis) in Paenibacillus nuruki.
